FAD biosynthesis in Pseudazoarcus pumilus

Class: Cofactor biosynthesis. Proteins placed by automatic annotation (unreviewed entries).

Sub-pathway: FAD from FMN
Step 1 of 1: FAD synthase (EC 2.7.7.2); riboflavin kinase (EC 2.7.1.26). Genes: C0099_12160 (A0A2I6S8P5)
  FMN + ATP + H(+) = FAD + diphosphate [RHEA:17237]
  riboflavin + ATP = FMN + ADP + H(+) [RHEA:14357]
